pyrimidine deoxyribonucleotides de novo biosynthesis II

Organism: Brassica rapa FPsc
Source: Brapa_FPscCyc table of 20180702 (computationally predicted pathway/genome database)

Identifier: PWY-7187
Pathway class: Pyrimidine Deoxyribonucleotide De Novo Biosynthesis
Part of: superpathway of pyrimidine deoxyribonucleotides de novo biosynthesis (E. coli)
Linked pathways: dCTP -> pyrimidine deoxyribonucleotides de novo biosynthesis I
Evidence in the reference record: experimental

Reaction steps:
1. formate + CTP + H+ => dCTP + CO2 + H2O (EC 1.1.98.6; RXN0-723)
   no enzyme is linked to this step in the database
2. H+ + H2O + dCTP => ammonium + dUTP (EC 3.5.4.13; DCTP-DEAM-RXN)
   no enzyme is linked to this step in the database
3. formate + UTP + H+ => dUTP + CO2 + H2O (EC 1.1.98.6; RXN0-724)
   no enzyme is linked to this step in the database
4. dUTP + H2O => H+ + dUMP + diphosphate (EC 3.6.1.23, 3.6.1.9; DUTP-PYROP-RXN)
   enzyme: deoxyuridine triphosphatase, encoded by Brara.F01784
   enzyme: dUTP diphosphatase, encoded by Brara.K01614, Brara.K00883, Brara.H01435, Brara.H01434, Brara.D00701, Brara.A00771, Brara.A00770, Brara.A00769
   follows step 2
5. a 5,10-methylenetetrahydrofolate + dUMP => dTMP + a 7,8-dihydrofolate (EC 2.1.1.45; THYMIDYLATESYN-RXN)
   enzyme: thymidylate synthase, encoded by Brara.A00366, Brara.C02498, Brara.C04141, Brara.K00342
6. ATP + dTMP => ADP + dTDP (EC 2.7.4.12, 2.7.4.13, 2.7.4.9; DTMPKI-RXN)
   enzyme: dTMP kinase, encoded by Brara.J01320
7. ATP + dTDP => ADP + dTTP (EC 2.7.4.6; DTDPKIN-RXN)
   enzyme: dTDP kinase, encoded by Brara.I01865, Brara.H00040
   enzyme: nucleoside-diphosphate kinase, encoded by Brara.I00736, Brara.H02470, Brara.F02224, Brara.C04116, Brara.B02743, Brara.A01532, Brara.A01394

Genes (23): Brara.F01784, Brara.K01614, Brara.K00883, Brara.H01435, Brara.H01434, Brara.D00701, Brara.A00771, Brara.A00770, Brara.A00769, Brara.A00366, Brara.C02498, Brara.C04141, Brara.K00342, Brara.J01320, Brara.I01865, Brara.I00736, Brara.H02470, Brara.H00040, Brara.F02224, Brara.C04116, Brara.B02743, Brara.A01532, Brara.A01394
